Organism: Gossypium klotzschianum. Proteins placed by automatic annotation (unreviewed entries).

Sub-pathway: UDP-alpha-D-xylose from UDP-alpha-D-glucuronate
Step 1 of 1: UDP-glucuronate decarboxylase (EC 4.1.1.35). Genes: Goklo_013668 (A0A7J8U5Q5), Goklo_010538 (A0A7J8V6D4), Goklo_012803 (A0A7J8VDX0), Goklo_005197 (A0A7J8VRC1)
  UDP-alpha-D-glucuronate + H(+) = UDP-alpha-D-xylose + CO2 [RHEA:23916]

Not placed at a step:
Other members. Genes: Goklo_027395 (A0A7J8TXW7), Goklo_013669 (A0A7J8U598), Goklo_015566 (A0A7J8UBE8), Goklo_020117 (A0A7J8UR49), Goklo_008644 (A0A7J8V0R9), Goklo_008645 (A0A7J8V1B9), Goklo_012804 (A0A7J8VEJ9)

Pathway: UDP-alpha-D-xylose biosynthesis (nucleotide-sugar biosynthesis) in Gossypium klotzschianum.
